L-methionine biosynthesis via salvage pathway in Arachis hypogaea

Class: Amino-acid biosynthesis. Proteins placed by automatic annotation (unreviewed entries).

Sub-pathway: L-methionine from S-methyl-5-thio-alpha-D-ribose 1-phosphate
Step 1 of 6: S-methyl-5-thioribose-1-phosphate isomerase (EC 5.3.1.23). Genes: Ahy_B08g089689 (A0A444XYM0), Ahy_A08g040718 (A0A445C039)
  5-(methylsulfanyl)-alpha-D-ribose 1-phosphate = 5-(methylsulfanyl)-D-ribulose 1-phosphate [RHEA:19989]
Step 2 of 6: methylthioribulose 1-phosphate dehydratase (EC 4.2.1.109). Genes: Ahy_A08g040279 (A0A445BZF7)
  5-(methylsulfanyl)-D-ribulose 1-phosphate = 5-methylsulfanyl-2,3-dioxopentyl phosphate + H2O [RHEA:15549]
Step 3 of 6: acireductone synthase (EC 3.1.3.77); methylthioribulose 1-phosphate dehydratase (EC 4.2.1.109). Genes: Ahy_B08g092587 (A0A444Y486), Ahy_A08g040279 (A0A445BZD9)
  5-methylsulfanyl-2,3-dioxopentyl phosphate + H2O = 1,2-dihydroxy-5-(methylsulfanyl)pent-1-en-3-one + phosphate [RHEA:21700]
  5-(methylsulfanyl)-D-ribulose 1-phosphate = 5-methylsulfanyl-2,3-dioxopentyl phosphate + H2O [RHEA:15549]
Step 5 of 6: acireductone dioxygenase (Ni(2+)-requiring) (EC 1.13.11.53); acireductone dioxygenase (Fe(2+)-requiring) (EC 1.13.11.54). Genes: Ahy_B09g100162 (A0A444XVW9), Ahy_B09g100161 (A0A444XVX1), Ahy_A09g042391 (A0A445BFP7), Ahy_A09g042393 (A0A445BFQ1)
  1,2-dihydroxy-5-(methylsulfanyl)pent-1-en-3-one + O2 = 3-(methylsulfanyl)propanoate + CO + formate + 2 H(+) [RHEA:14161]
  1,2-dihydroxy-5-(methylsulfanyl)pent-1-en-3-one + O2 = 4-methylsulfanyl-2-oxobutanoate + formate + 2 H(+) [RHEA:24504]
Step 5 of 6: acireductone dioxygenase (Fe(2+)-requiring) (EC 1.13.11.54); acireductone dioxygenase (Ni(2+)-requiring) (EC 1.13.11.53). Genes: Ahy_A02g005467 (A0A445E6U5)
  1,2-dihydroxy-5-(methylsulfanyl)pent-1-en-3-one + O2 = 4-methylsulfanyl-2-oxobutanoate + formate + 2 H(+) [RHEA:24504]
  1,2-dihydroxy-5-(methylsulfanyl)pent-1-en-3-one + O2 = 3-(methylsulfanyl)propanoate + CO + formate + 2 H(+) [RHEA:14161]
